Pathway: Cyanoamino acid metabolism - Candidatus Chlorohelix allophototropha
KEGG pathway call00460
Organism: Candidatus Chlorohelix allophototropha (Prokaryotes > Bacteria > Chloroflexota > Chlorohelix)
Projected from a reference pathway through KEGG orthologs, so not all of it need apply to this organism.
Class: Metabolism > Metabolism of other amino acids

[Reactions]
* 3-Cyano-L-alanine => gamma-Glutamyl-beta-cyanoalanine. 3-Cyano-L-alanine + L-Glutamate <=> gamma-Glutamyl-beta-cyanoalanine + H2O (R03970, EC 2.3.2.2). Catalysed by gamma-glutamyltranspeptidase / glutathione hydrolase: ggt (OZ401_004115).
* 3-Aminopropiononitrile => gamma-Glutamyl-beta-aminopropiononitrile. 3-Aminopropiononitrile + L-Glutamate <=> gamma-Glutamyl-beta-aminopropiononitrile + H2O (R03971, EC 2.3.2.2). Catalysed by gamma-glutamyltranspeptidase / glutathione hydrolase: ggt.
* Dhurrin => (S)-4-Hydroxymandelonitrile. Dhurrin + H2O <=> (S)-4-Hydroxymandelonitrile + beta-D-Glucose (R10035, EC 3.2.1.21). Catalysed by beta-glucosidase: OZ401_004133.
* Glycine <=> L-Serine. 5,10-Methylenetetrahydrofolate + Glycine + H2O <=> Tetrahydrofolate + L-Serine (R00945, EC 2.1.2.1). Catalysed by glycine hydroxymethyltransferase: OZ401_001141, OZ401_002600, OZ401_004503.
* Prunasin => Mandelonitrile. Prunasin + H2O <=> Mandelonitrile + D-Glucose (R02558, EC 3.2.1.21). Catalysed by beta-glucosidase: OZ401_004133.
* Amygdalin => Prunasin. Prunasin + D-Glucose <=> Amygdalin + H2O (R02985, EC 3.2.1.21). Catalysed by beta-glucosidase: OZ401_004133.
* Lotaustralin => (2R)-2-Hydroxy-2-methylbutanenitrile. Lotaustralin + H2O <=> (2R)-2-Hydroxy-2-methylbutanenitrile + beta-D-Glucose (R10039, EC 3.2.1.21). Catalysed by beta-glucosidase: OZ401_004133.
* Linamarin => Acetone cyanohydrin. Linamarin + H2O <=> Acetone cyanohydrin + beta-D-Glucose (R10040, EC 3.2.1.21). Catalysed by beta-glucosidase: OZ401_004133.
